Bacterial secretion system - Methylogaea oryzae
KEGG pathway moz03070
Organism: Methylogaea oryzae (Prokaryotes > Bacteria > other Gammaproteobacteria > Methylogaea)
Derived from the reference map by orthology, which does not show that the pathway is active here.
Only part of this genome's gene assignments is listed here.
Class: Environmental Information Processing > Membrane transport

Genes:
- secA (MoryE10_10080): preprotein translocase subunit SecA [K03070; EC 7.4.2.8]
- secB (MoryE10_22240): preprotein translocase subunit SecB [K03071]
- secD (MoryE10_25750): preprotein translocase subunit SecD [K03072]
- secE (MoryE10_03700): preprotein translocase subunit SecE [K03073]
- secF (MoryE10_25760): preprotein translocase subunit SecF [K03074]
- secG (MoryE10_08520): preprotein translocase subunit SecG [K03075]
- secY (MoryE10_04030): preprotein translocase subunit SecY [K03076]
- ffh (MoryE10_20860): signal recognition particle subunit SRP54 [K03106; EC 3.6.5.4]
- tatC (MoryE10_01330): sec-independent protein translocase protein TatC [K03118]
- yajC (MoryE10_25740): preprotein translocase subunit YajC [K03210]
- yidC (MoryE10_35070): YidC/Oxa1 family membrane protein insertase [K03217]
- tolC (MoryE10_04640): outer membrane channel protein TolC [K12340]
- MoryE10_08840: channel protein TolC [K12340]
- MoryE10_14110: protein CyaE [K12340]
